MapMan bin: Protein modification > protein folding > peptidyl-prolyl isomerase (Parvulin)
Species: Oryza sativa ssp. indica
Database: MapMan bin assignment (PLAZA 5.0)
Identifier: 18.13.4
Parent bin: Protein modification > protein folding

Genes assigned to this bin (3):
- OsR498G0409440000.01
- OsR498G0714992900.01
- OsR498G0917436200.01
